Oxylipin biosynthesis in Oryza punctata

Class: Lipid metabolism. Proteins placed by automatic annotation (unreviewed entries).

Member: linoleate 13S-lipoxygenase (EC 1.13.11.12). Genes: OPUNC02G06340 (A0A0E0JWS0)
  (9Z,12Z)-octadecadienoate + O2 = (13S)-hydroperoxy-(9Z,11E)-octadecadienoate [RHEA:22780]
  (9Z,12Z,15Z)-octadecatrienoate + O2 = (13S)-hydroperoxy-(9Z,11E,15Z)-octadecatrienoate [RHEA:34495]
Member: linoleate 9S-lipoxygenase (EC 1.13.11.58). Genes: OPUNC03G28080 (A0A0E0KHV2), OPUNC03G28100 (A0A0E0KHV4), OPUNC03G28110 (A0A0E0KHV5), OPUNC03G30680 (A0A0E0KIT8), OPUNC03G30700 (A0A0E0KIU0)
  (9Z,12Z)-octadecadienoate + O2 = (9S)-hydroperoxy-(10E,12Z)-octadecadienoate [RHEA:30291]
Member: linoleate 13S-lipoxygenase (EC 1.13.11.12). Genes: OPUNC02G06340 (A0A0E0JWR9), OPUNC08G18090 (A0A0E0LWQ4), OPUNC08G18100 (A0A0E0LWQ5)
  (9Z,12Z,15Z)-octadecatrienoate + O2 = (13S)-hydroperoxy-(9Z,11E,15Z)-octadecatrienoate [RHEA:34495]
  (9Z,12Z)-octadecadienoate + O2 = (13S)-hydroperoxy-(9Z,11E)-octadecadienoate [RHEA:22780]
Other members. Genes: OPUNC03G05630 (A0A0E0K9M1), OPUNC04G12010 (A0A0E0KR62), OPUNC05G09250 (A0A0E0L0R6), OPUNC11G14610 (A0A0E0MGJ2), OPUNC12G14070 (A0A0E0MNI5)
